IMP biosynthesis via de novo pathway in Micractinium conductrix

Class: Purine metabolism. Proteins placed by automatic annotation (unreviewed entries).

Sub-pathway: IMP from 5-formamido-1-(5-phospho-D-ribosyl)imidazole-4-carboxamide
Step 1 of 1: IMP cyclohydrolase (EC 3.5.4.10); phosphoribosylaminoimidazolecarboxamide formyltransferase (EC 2.1.2.3). Genes: C2E20_7745 (A0A2P6V3M3)
  IMP + H2O = 5-formamido-1-(5-phospho-D-ribosyl)imidazole-4-carboxamide [RHEA:18445]
  (6R)-10-formyltetrahydrofolate + 5-amino-1-(5-phospho-beta-D-ribosyl)imidazole-4-carboxamide = 5-formamido-1-(5-phospho-D-ribosyl)imidazole-4-carboxamide + (6S)-5,6,7,8-tetrahydrofolate [RHEA:22192]

Sub-pathway: N(1)-(5-phospho-D-ribosyl)glycinamide from 5-phospho-alpha-D-ribose 1-diphosphate
Step 1 of 2: amidophosphoribosyltransferase (EC 2.4.2.14). Genes: C2E20_1633 (A0A2P6VNS1)
  5-phospho-beta-D-ribosylamine + L-glutamate + diphosphate = 5-phospho-alpha-D-ribose 1-diphosphate + L-glutamine + H2O [RHEA:14905]

Sub-pathway: N(2)-formyl-N(1)-(5-phospho-D-ribosyl)glycinamide from N(1)-(5-phospho-D-ribosyl)glycinamide (10-formyl THF route)
Step 1 of 1: phosphoribosylglycinamide formyltransferase 1 (EC 2.1.2.2). Genes: C2E20_1877 (A0A2P6VLY6)
  N(1)-(5-phospho-beta-D-ribosyl)glycinamide + (6R)-10-formyltetrahydrofolate = N(2)-formyl-N(1)-(5-phospho-beta-D-ribosyl)glycinamide + (6S)-5,6,7,8-tetrahydrofolate + H(+) [RHEA:15053]

Sub-pathway: 5-amino-1-(5-phospho-D-ribosyl)imidazole from N(2)-formyl-N(1)-(5-phospho-D-ribosyl)glycinamide
Step 1 of 2: phosphoribosylformylglycinamidine synthase (EC 6.3.5.3). Genes: C2E20_3392 (A0A2P6VH94)
  N(2)-formyl-N(1)-(5-phospho-beta-D-ribosyl)glycinamide + L-glutamine + ATP + H2O = 2-formamido-N(1)-(5-O-phospho-beta-D-ribosyl)acetamidine + L-glutamate + ADP + phosphate + H(+) [RHEA:17129]
Step 2 of 2: phosphoribosylformylglycinamidine cyclo-ligase (EC 6.3.3.1). Genes: C2E20_1578 (A0A2P6VMB5)
  2-formamido-N(1)-(5-O-phospho-beta-D-ribosyl)acetamidine + ATP = 5-amino-1-(5-phospho-beta-D-ribosyl)imidazole + ADP + phosphate + H(+) [RHEA:23032]

Sub-pathway: 5-amino-1-(5-phospho-D-ribosyl)imidazole-4-carboxylate from 5-amino-1-(5-phospho-D-ribosyl)imidazole (carboxylase route)
Step 1 of 1: phosphoribosylaminoimidazole carboxylase (EC 4.1.1.21). Genes: C2E20_6931 (A0A2P6V6H4)
  5-amino-1-(5-phospho-D-ribosyl)imidazole-4-carboxylate + H(+) = 5-amino-1-(5-phospho-beta-D-ribosyl)imidazole + CO2 [RHEA:10792]

Sub-pathway: 5-amino-1-(5-phospho-D-ribosyl)imidazole-4-carboxamide from 5-amino-1-(5-phospho-D-ribosyl)imidazole-4-carboxylate
Step 1 of 2: phosphoribosylaminoimidazolesuccinocarboxamide synthase (EC 6.3.2.6). Genes: g356 (C2E20_0356, A0A2P6VQH2)
  5-amino-1-(5-phospho-D-ribosyl)imidazole-4-carboxylate + L-aspartate + ATP = (2S)-2-[5-amino-1-(5-phospho-beta-D-ribosyl)imidazole-4-carboxamido]succinate + ADP + phosphate + 2 H(+) [RHEA:22628]
Step 2 of 2: adenylosuccinate lyase (EC 4.3.2.2). Genes: C2E20_2970 (A0A2P6VIP8)
  (2S)-2-[5-amino-1-(5-phospho-beta-D-ribosyl)imidazole-4-carboxamido]succinate = 5-amino-1-(5-phospho-beta-D-ribosyl)imidazole-4-carboxamide + fumarate [RHEA:23920]
  N(6)-(1,2-dicarboxyethyl)-AMP = fumarate + AMP [RHEA:16853]

Not placed at a step:
Other members. Genes: C2E20_5105 (A0A2P6VBX3), C2E20_4170 (A0A2P6VEC0)
